Fusobacterium vincentii ChDC F8 KCOM 1231
=========================================

Carbohydrate-active enzymes of this genome, by CAZy family (locus or protein name [GenBank protein]).
Taxonomy ID: 1307427
Lineage: cellular organisms; Bacteria; Fusobacteriati; Fusobacteriota; Fusobacteriia; Fusobacteriales; Fusobacteriaceae; Fusobacterium; Fusobacterium vincentii
Glycoside Hydrolases (GH) in 6 proteins; GlycosylTransferases (GT) in 26 proteins; Carbohydrate Esterases (CE) in 4 proteins; Carbohydrate-Binding Modules (CBM) in 4 proteins

GH73
  RN99_08720 [ALF20546.1]
GH77
  RN99_04630 [ALF19777.1]
GH191
  RN99_02290 [ALF19324.1]
  RN99_05975 [ALF20038.1]
GT2
  RN99_08215 [ALF20452.1]
  RN99_05790 [ALF20002.1]
  RN99_08925 [ALF20586.1]
  RN99_03570 [ALF19571.1]
GT4
  RN99_02275 [ALF19321.1]
  RN99_02815 [ALF19425.1]
  RN99_02820 [ALF19426.1]
GT4+CE4
  RN99_02325 [ALF19331.1]
GT5
  RN99_04655 [ALF19781.1]
GT9
  RN99_05770 [ALF19998.1]
  RN99_05785 [ALF20001.1]
  RN99_04055 [ALF19666.1]
  RN99_05780 [ALF20000.1]
  RN99_02800 [ALF19422.1]
GT19
  RN99_05600 [ALF19964.1]
GT28
  RN99_01495 [ALF19175.1]
GT30
  RN99_08625 [ALF20527.1]
GT35
  RN99_04635 [ALF20724.1]
GT51
  RN99_05665 [ALF19977.1]
  RN99_05860 [ALF20015.1]
GT104
  RN99_05270 [ALF19899.1]
GT119
  RN99_03900 [ALF19635.1]
  RN99_07040 [ALF20229.1]
GT121
  RN99_02825 [ALF19427.1]
GT122
  RN99_08225 [ALF20454.1]
GTnc
  RN99_08220 [ALF20453.1]
CE9
  RN99_03430 [ALF19545.1]
CE11
  RN99_05620 [ALF19968.1]
CBM48+GH13
  RN99_04640 [ALF19778.1]
  RN99_04870 [ALF19823.1]
CBM50+CBM50
  RN99_06065 [ALF20056.1]
CBM114+CE26
  RN99_02265 [ALF19319.1]